EMBL GEMs Novosphingobium pentaromativorans US6 1: Transport, Outer Membrane Porin
Organism: Novosphingobium pentaromativorans US6 1
92 reactions and 6 genes.
The model file names no subsystems; reactions are grouped by the subsystem or pathway that their identifiers have in BiGG, VMH, KEGG or MetaCyc, so a group may be only a fragment of its pathway.

reaction | equation | compartment | EC | gene rule | PMID
3hoxpactex: 3 hydroxyphenylacetic acid transport via diffusion extracellular to periplasm | 3 Hydroxyphenylacetic acid [extracellular space] <-> 3 Hydroxyphenylacetic acid [periplasm] | several | - | WP_007014524.1 | -
ACtex: Acetate transport via diffusion (extracellular to periplasm) | Acetate [extracellular space] <-> Acetate [periplasm] | several | - | WP_013831521.1 | -
ALAALAtex: D-alanyl-D-alanine (DalaDala) transport via diffusion (extracellular to periplasm) | D-Alanyl-D-alanine [extracellular space] <-> D-Alanyl-D-alanine [periplasm] | several | - | - | -
AMPtex: AMP transport via diffusion (extracellular to periplasm) | AMP [extracellular space] <-> AMP [periplasm] | several | - | - | -
ASO3tex: Arsenite transport via diffusion (extracellular to periplasm) | Arsenite [extracellular space] <-> Arsenite [periplasm] | several | - | - | -
ASPtex: L-aspartate transport via diffusion (extracellular to periplasm) | L-Aspartate [extracellular space] <-> L-Aspartate [periplasm] | several | - | - | -
BUTSO3tex: Butanesulfonate transport via diffusion (extracellular to periplasm) | Butanesulfonate [extracellular space] <-> Butanesulfonate [periplasm] | several | - | WP_013831521.1 | -
BUTtex: Butyrate transport via diffusion (extracellular to periplasm) | Butyrate (n-C4:0) [extracellular space] <-> Butyrate (n-C4:0) [periplasm] | several | - | WP_013831521.1 | -
CA2tex: Calcium (Ca+2) transport via diffusion (extracellular to periplasm) | Calcium [extracellular space] <-> Calcium [periplasm] | several | 3.6.3.8 | WP_013831521.1 | -
CD2tex: Cadmium (Cd+2) transport via diffusion (extracellular to periplasm) | Cadmium [extracellular space] <-> Cadmium [periplasm] | several | - | WP_013831521.1 | -
CITtex: Citrate transport via diffusion (extracellular to periplasm) | Citrate [extracellular space] <-> Citrate [periplasm] | several | - | - | -
CLBtex: Cellobiose transport transport via diffusion extracellular to periplasm | Cellobiose [extracellular space] <-> Cellobiose [periplasm] | several | - | WP_007014524.1 | -
CLBtpp: Cellobiose transport via permease | Cellobiose [periplasm] -> Cellobiose [cytosol] | several | - | - | -
CLtex: Chloride (Cl-1) transport via diffusion (extracellular to periplasm) | Chloride [extracellular space] <-> Chloride [periplasm] | several | - | WP_013831521.1 | -
CMPtex: CMP transport via diffusion (extracellular to periplasm) | CMP [extracellular space] <-> CMP [periplasm] | several | - | - | -
CO2tex: CO2 transport via diffusion (extracellular to periplasm) | CO2 [extracellular space] <-> CO2 [periplasm] | several | - | WP_013831521.1 | -
COBALT2tex: Cobalt (Co+2) transport via diffusion (extracellular to periplasm) | Co2+ [extracellular space] <-> Co2+ [periplasm] | several | - | WP_013831521.1 | -
CU2tex: Copper (Cu+2) transport via diffusion (extracellular to periplasm) | Cu2+ [extracellular space] <-> Cu2+ [periplasm] | several | - | WP_013831521.1 | -
CUtex: Copper (Cu+1) transport via diffusion (extracellular to periplasm) | Cu+ [extracellular space] <-> Cu+ [periplasm] | several | - | WP_013831521.1 | -
CYStex: L-cysteine transport via diffusion (extracellular to periplasm) | L-Cysteine [extracellular space] <-> L-Cysteine [periplasm] | several | - | - | -
CYTDtex: Cytidine transport via diffusion (extracellular to periplasm) | Cytidine [extracellular space] <-> Cytidine [periplasm] | several | - | - | -
DAMPtex: DAMP transport via diffusion (extracellular to periplasm) | DAMP [extracellular space] <-> DAMP [periplasm] | several | - | - | -
DARBtex: D-arabinose transport via diffusion (extracellular to periplasm) | D Arabinose [extracellular space] <-> D Arabinose [periplasm] | several | - | WP_007014524.1 | -
DCAtex: Decanoate transport via diffusion (extracellular to periplasm) | Decanoate (n-C10:0) [extracellular space] <-> Decanoate (n-C10:0) [periplasm] | several | - | - | -
DCMPtex: DCMP transport via diffusion (extracellular to periplasm) | DCMP [extracellular space] <-> DCMP [periplasm] | several | - | - | -
DGMPtex: DGMP transport via diffusion (extracellular to periplasm) | DGMP [extracellular space] <-> DGMP [periplasm] | several | - | - | -
DGSNtex: Deoxyguanosine transport via diffusion (extracellular to periplasm) | Deoxyguanosine [extracellular space] <-> Deoxyguanosine [periplasm] | several | - | - | -
DTMPtex: DTMP transport via diffusion (extracellular to periplasm) | DTMP [extracellular space] <-> DTMP [periplasm] | several | - | - | -
ETHSO3tex: Ethanesulfonate transport via diffusion (extracellular to periplasm) | Ethanesulfonate [extracellular space] <-> Ethanesulfonate [periplasm] | several | - | WP_013831521.1 | -
ETOHtex: Ethanol transport via diffusion (extracellular to periplasm) | Ethanol [extracellular space] <-> Ethanol [periplasm] | several | - | WP_013831521.1 | -
FE2tex: Iron (II) transport via diffusion (extracellular to periplasm) | Fe2+ [extracellular space] <-> Fe2+ [periplasm] | several | - | WP_013831521.1 | -
FE3tex: Iron (III) transport via diffusion (extracellular to periplasm) | Fe3+ [extracellular space] <-> Fe3+ [periplasm] | several | - | WP_013831521.1 | -
FORtex: Formate transport via diffusion (extracellular to periplasm) | Formate [extracellular space] <-> Formate [periplasm] | several | - | WP_013831521.1 | -
FRUtex: D-fructose transport via diffusion (extracellular to periplasm) | D-Fructose [extracellular space] <-> D-Fructose [periplasm] | several | - | - | -
G3PEtex: Glycero-3-phosphoethanolamine transport via diffusion (extracellular to periplasm) | Sn-Glycero-3-phosphoethanolamine [extracellular space] <-> Sn-Glycero-3-phosphoethanolamine [periplasm] | several | - | - | -
GALtex: D-galactose transport via diffusion (extracellular to periplasm) | D-Galactose [extracellular space] <-> D-Galactose [periplasm] | several | - | - | -
GALURtex: D-galacturonate transport via diffusion (extracellular to periplasm) | D-Galacturonate [extracellular space] <-> D-Galacturonate [periplasm] | several | - | WP_013831521.1 | -
GLCNtex: D-gluconate transport via diffusion (extracellular to periplasm) | D-Gluconate [extracellular space] <-> D-Gluconate [periplasm] | several | - | - | -
GLCtex: Glucose transport via diffusion (extracellular to periplasm) | D-Glucose [extracellular space] <-> D-Glucose [periplasm] | several | - | WP_007014263.1 | -
GLCURtex: D-glucuronat transport via diffusion (extracellular to periplasm) | D-Glucuronate [extracellular space] <-> D-Glucuronate [periplasm] | several | - | WP_013831521.1 | -
GLYBtex: Glycine betaine transport via diffusion (extracellular to periplasm) | Glycine betaine [extracellular space] <-> Glycine betaine [periplasm] | several | - | - | -
GLYC3Ptex: Glycerol-3-phosphate transport via diffusion (extracellular to periplasm) | Glycerol 3-phosphate [extracellular space] <-> Glycerol 3-phosphate [periplasm] | several | - | - | -
GLYCtex: Glycerol transport via diffusion (extracellular to periplasm) | Glycerol [extracellular space] <-> Glycerol [periplasm] | several | - | WP_007014263.1 or WP_013831521.1 | -
GMPtex: GMP transport via diffusion (extracellular to periplasm) | GMP [extracellular space] <-> GMP [periplasm] | several | - | - | -
GSNtex: Guanosine transport via diffusion (extracellular to periplasm) | Guanosine [extracellular space] <-> Guanosine [periplasm] | several | - | - | -
GTHRDtex: Glutathione transport via diffusion (extracellular to periplasm) | Reduced glutathione [extracellular space] <-> Reduced glutathione [periplasm] | several | - | - | -
H2Otex: H2O transport via diffusion (extracellular to periplasm) | H2O [extracellular space] <-> H2O [periplasm] | several | - | WP_007012279.1 or WP_013831521.1 or WP_013833724.1 or WP_038575953.1 (can also be spontaneous) | -
H2Stex: H2s transport via diffusion (extracellular to periplasm) | Hydrogen sulfide [extracellular space] <-> Hydrogen sulfide [periplasm] | several | - | - | -
H2tex: Hydrogen transport via diffusion (extracellular to periplasm) | H2 [extracellular space] <-> H2 [periplasm] | several | - | WP_013831521.1 | -
HG2tex: Mercury (Hg+2) transport via diffusion (extracellular to periplasm) | Hg2+ [extracellular space] <-> Hg2+ [periplasm] | several | - | - | -
Htex: Proton transport via diffusion (extracellular to periplasm) | H+ [extracellular space] <-> H+ [periplasm] | several | - | WP_013831521.1 | -
HYXNtex: Hypoxanthine transport via diffusion (extracellular to periplasm) | Hypoxanthine [extracellular space] <-> Hypoxanthine [periplasm] | several | - | WP_013831521.1 | -
ILEtex: L-isoleucine transport via diffusion (extracellular to periplasm) | L-Isoleucine [extracellular space] <-> L-Isoleucine [periplasm] | several | - | WP_013831521.1 | -
IMPtex: IMP transport via diffusion (extracellular to periplasm) | IMP [extracellular space] <-> IMP [periplasm] | several | - | - | -
ISETACtex: Isethionate transport via diffusion (extracellular to periplasm) | Isethionic acid [extracellular space] <-> Isethionic acid [periplasm] | several | - | WP_013831521.1 | -
Ktex: Potassium transport via diffusion (extracellular to periplasm) | Potassium [extracellular space] <-> Potassium [periplasm] | several | - | WP_013831521.1 | -
LEUtex: L-leucine transport via diffusion (extracellular to periplasm) | L-Leucine [extracellular space] <-> L-Leucine [periplasm] | several | - | WP_013831521.1 | -
LYStex: L-lysine transport via diffusion (extracellular to periplasm) | L-Lysine [extracellular space] <-> L-Lysine [periplasm] | several | - | WP_013831521.1 | -
MELIBtex: Melibiose transport via diffusion (extracellular to periplasm) | Melibiose [extracellular space] <-> Melibiose [periplasm] | several | - | - | -
MEOHtex: Methanol transport via diffusion (extracellular to periplasm) | Methanol [extracellular space] <-> Methanol [periplasm] | several | - | WP_013831521.1 | -
MG2tex: Magnesium (Mg+2) transport via diffusion (extracellular to periplasm) | Magnesium [extracellular space] <-> Magnesium [periplasm] | several | - | WP_013831521.1 | -
MNtex: Manganese (Mn+2) transport via diffusion (extracellular to periplasm) | Mn2+ [extracellular space] <-> Mn2+ [periplasm] | several | - | WP_013831521.1 | -
MOBDtex: Molybdate transport via diffusion (extracellular to periplasm) | Molybdate [extracellular space] <-> Molybdate [periplasm] | several | - | WP_013831521.1 | -
MSO3tex: Methanesulfonate transport via diffusion (extracellular to periplasm) | Methanesulfonate [extracellular space] <-> Methanesulfonate [periplasm] | several | - | WP_013831521.1 | -
N2Otex: Nitrious oxide transport via diffusion (extracellular to periplasm) | Nitrous oxide [extracellular space] <-> Nitrous oxide [periplasm] | several | - | - | -
NAtex: Sodium transport via diffusion (extracellular to periplasm) | Sodium [extracellular space] <-> Sodium [periplasm] | several | - | WP_013831521.1 | -
NH4tex: Ammonia transport via diffusion (extracellular to periplasm) | Ammonium [extracellular space] <-> Ammonium [periplasm] | several | - | WP_013831521.1 (can also be spontaneous) | -
NI2tex: Nickel transport via diffusion (extracellular to periplasm) | Nickel [extracellular space] <-> Nickel [periplasm] | several | - | WP_013831521.1 | -
NO2tex: Nitrite transport via diffusion (extracellular to periplasm) | Nitrite [extracellular space] <-> Nitrite [periplasm] | several | - | WP_013831521.1 | -
NO3tex: Nitrate transport via diffusion (extracellular to periplasm) | Nitrate [extracellular space] <-> Nitrate [periplasm] | several | - | WP_013831521.1 | -
OCTAtex: Octanoate transport via diffusion (extracellular to periplasm) | Octanoate (n-C8:0) [extracellular space] <-> Octanoate (n-C8:0) [periplasm] | several | - | - | -
PItex: Phosphate transport via diffusion (extracellular to periplasm) | Phosphate [extracellular space] <-> Phosphate [periplasm] | several | - | WP_013831521.1 | -
PPAtex: Propionate transport via diffusion | Propionate (n-C3:0) [extracellular space] <-> Propionate (n-C3:0) [periplasm] | several | - | WP_013831521.1 | -
PROGLYtex: L-Prolinylglycine transport via diffusion (extracellular to periplasm) | L-Prolinylglycine [extracellular space] <-> L-Prolinylglycine [periplasm] | several | - | - | -
PTRCtex: Putrescine transport via diffusion (extracellular to periplasm) | Putrescine [extracellular space] <-> Putrescine [periplasm] | several | - | - | -
PYRtex: Pyruvate transport via diffusion (extracellular to periplasm) | Pyruvate [extracellular space] <-> Pyruvate [periplasm] | several | - | WP_013831521.1 | -
RAFFtex: Raffinose transport transport via diffusion extracellular to periplasm | Raffinose [extracellular space] <-> Raffinose [periplasm] | several | - | WP_007014524.1 | -
RMNtex: L-rhamnose transport via diffusion (extracellular to periplasm) | L-Rhamnose [extracellular space] <-> L-Rhamnose [periplasm] | several | - | - | -
SO3tex: Sulfite transport via diffusion (extracellular to periplasm) | Sulfite [extracellular space] <-> Sulfite [periplasm] | several | - | WP_013831521.1 | -
SO4tex: Sulfate transport via diffusion (extracellular to periplasm) | Sulfate [extracellular space] <-> Sulfate [periplasm] | several | - | WP_013831521.1 | -
SUCCtex: Succinate transport via diffusion (extracellular to periplasm) | Succinate [extracellular space] <-> Succinate [periplasm] | several | - | - | -
SULFACtex: Sulfoaceate transport via diffusion (extracellular to periplasm) | Sulfoacetate [extracellular space] <-> Sulfoacetate [periplasm] | several | - | WP_013831521.1 | -
TAURtex: Taurine transport via diffusion (extracellular to periplasm) | Taurine [extracellular space] <-> Taurine [periplasm] | several | - | WP_013831521.1 | -
THMDtex: Thymidine transport via diffusion (extracellular to periplasm) | Thymidine [extracellular space] <-> Thymidine [periplasm] | several | - | - | -
THRtex: L-threonine transport via diffusion (extracellular to periplasm) | L-Threonine [extracellular space] <-> L-Threonine [periplasm] | several | - | - | -
TREtex: Trehalose transport via diffusion (extracellular to periplasm) | Trehalose [extracellular space] <-> Trehalose [periplasm] | several | - | - | -
TSULtex: Thiosulfate transport via diffusion (extracellular to periplasm) | Thiosulfate [extracellular space] <-> Thiosulfate [periplasm] | several | - | WP_013831521.1 | -
UMPtex: UMP transport via diffusion (extracellular to periplasm) | UMP [extracellular space] <-> UMP [periplasm] | several | - | - | -
VALtex: L-valine transport via diffusion (extracellular to periplasm) | L-Valine [extracellular space] <-> L-Valine [periplasm] | several | - | WP_013831521.1 | -
XMPtex: XMP transport via diffusion (extracellular to periplasm) | Xanthosine 5'-phosphate [extracellular space] <-> Xanthosine 5'-phosphate [periplasm] | several | - | - | -
XTSNtex: Xanthosine transport via diffusion (extracellular to periplasm) | Xanthosine [extracellular space] <-> Xanthosine [periplasm] | several | - | - | -
Zn2tex: Zinc (Zn+2) transport via diffusion (extracellular to periplasm) | Zinc [extracellular space] <-> Zinc [periplasm] | several | - | WP_013831521.1 | -